CDP-diacylglycerol biosynthesis in Pricia antarctica

Class: Phospholipid metabolism. Proteins placed by automatic annotation (unreviewed entries).

Sub-pathway: CDP-diacylglycerol from sn-glycerol 3-phosphate
Step 3 of 3: phosphatidate cytidylyltransferase (EC 2.7.7.41). Genes: SAMN05421636_108140 (A0A1G7GH22)
  a 1,2-diacyl-sn-glycero-3-phosphate + CTP + H(+) = a CDP-1,2-diacyl-sn-glycerol + diphosphate [RHEA:16229]
